AGORA2 Ruminococcus lactaris ATCC 29176: Glycerophospholipid metabolism (part 2 of 2)
Organism: Ruminococcus lactaris ATCC 29176
168 reactions and 19 genes.

82. Phosphatidylserine syntase (n-C12:0) (PSSA120), EC 2.7.8.8
   CDP-1,2-didodecanoylglycerol + L-serine → CMP + proton + phosphatidylserine (didodecanoyl, n-C12:0)  (cytosol)
   Genes: 471875.6.peg.2041

83. Phosphatidylserine decarboxylase (n-C12:0) (PSD120), EC 4.1.1.65
   proton + phosphatidylserine (didodecanoyl, n-C12:0) → Carbon dioxide + phosphatidylethanolamine (didodecanoyl, n-C12:0)  (cytosol)
   Genes: 471875.6.peg.2042

84. Lysophospholipase L1 (2-acylglycerophosphotidate, n-C12:0) (LPLIPAL1A120), EC 3.1.1.5
   1-acyl-sn-glycerol 3-phosphate(2-) + Water → laurate + Glycerol 3-phosphate + proton  (cytosol)
   Genes: 471875.6.peg.613

85. glycerol-3-phosphate acyltransferase (C14:0) (G3PAT140), EC 2.3.1.15
   Glycerol 3-phosphate + Myristoyl-ACP (n-C14:0ACP) → 1-tetradecanoyl-sn-glycerol 3-phosphate + acyl carrier protein  (cytosol)
   Genes: (471875.6.peg.1865 and 471875.6.peg.1932) or (471875.6.peg.1932 and 471875.6.peg.2287)

86. 1-tetradecanoyl-sn-glycerol 3-phosphate O-acyltransferase (n-C14:0) (AGPAT140), EC 2.3.1.51
   1-tetradecanoyl-sn-glycerol 3-phosphate + Myristoyl-ACP (n-C14:0ACP) → acyl carrier protein + 1,2-ditetradecanoyl-sn-glycerol 3-phosphate  (cytosol)
   Genes: 471875.6.peg.7 or 471875.6.peg.844

87. Lysophospholipase L1 (2-acylglycerophosphotidate, n-C14:0) (LPLIPAL1A140), EC 3.1.1.5
   1-tetradecanoyl-sn-glycerol 3-phosphate + Water → Glycerol 3-phosphate + proton + tetradecanoate (n-C14:0)  (cytosol)
   Genes: 471875.6.peg.613

88. glycerol-3-phosphate acyltransferase (C14:1) (G3PAT141), EC 2.3.1.15
   Glycerol 3-phosphate + cis-tetradec-7-enoyl-[acyl-carrier protein] (n-C14:1) → 1-tetradec-7-enoyl-sn-glycerol 3-phosphate + acyl carrier protein  (cytosol)
   Genes: (471875.6.peg.1865 and 471875.6.peg.1932) or (471875.6.peg.1932 and 471875.6.peg.2287)

89. 1-tetradec-7-enoyl-sn-glycerol 3-phosphate O-acyltransferase (n-C14:1) (AGPAT141), EC 2.3.1.51
   1-tetradec-7-enoyl-sn-glycerol 3-phosphate + cis-tetradec-7-enoyl-[acyl-carrier protein] (n-C14:1) → acyl carrier protein + 1,2-ditetradec-7-enoyl-sn-glycerol 3-phosphate  (cytosol)
   Genes: 471875.6.peg.7 or 471875.6.peg.844

90. CDP-diacylglycerol synthetase (n-C14:1) (DASYN141), EC 2.7.7.41
   CTP + proton + 1,2-ditetradec-7-enoyl-sn-glycerol 3-phosphate → CDP-1,2-ditetradec-7-enoylglycerol + Diphosphate  (cytosol)
   Genes: 471875.6.peg.1970

91. Phosphatidylglycerol synthase (n-C14:1) (PGSA141), EC 2.7.8.5
   CDP-1,2-ditetradec-7-enoylglycerol + Glycerol 3-phosphate → CMP + proton + Phosphatidylglycerophosphate (ditetradec-7-enoyl, n-C14:1)  (cytosol)
   Genes: 471875.6.peg.1884

92. Phosphatidylserine syntase (n-C14:1) (PSSA141), EC 2.7.8.8
   CDP-1,2-ditetradec-7-enoylglycerol + L-serine → CMP + proton + phosphatidylserine (ditetradec-7-enoyl, n-C14:1)  (cytosol)
   Genes: 471875.6.peg.2041

93. Phosphatidylserine decarboxylase (n-C14:1) (PSD141), EC 4.1.1.65
   proton + phosphatidylserine (ditetradec-7-enoyl, n-C14:1) → Carbon dioxide + phosphatidylethanolamine (ditetradec-7-enoyl, n-C14:1)  (cytosol)
   Genes: 471875.6.peg.2042

94. Lysophospholipase L1 (2-acylglycerophosphotidate, n-C14:1) (LPLIPAL1A141), EC 3.1.1.5
   1-tetradec-7-enoyl-sn-glycerol 3-phosphate + Water → Glycerol 3-phosphate + proton + tetradecenoate (n-C14:1)  (cytosol)
   Genes: 471875.6.peg.613

95. glycerol-3-phosphate acyltransferase (C16:0) (G3PAT160), EC 2.3.1.15
   Glycerol 3-phosphate + Palmitoyl-ACP (n-C16:0ACP) → 1-hexadecanoyl-sn-glycerol 3-phosphate + acyl carrier protein  (cytosol)
   Genes: (471875.6.peg.1865 and 471875.6.peg.1932) or (471875.6.peg.1932 and 471875.6.peg.2287)

96. 1-hexadecanoyl-sn-glycerol 3-phosphate O-acyltransferase (n-C16:0) (AGPAT160), EC 2.3.1.51
   1-hexadecanoyl-sn-glycerol 3-phosphate + Palmitoyl-ACP (n-C16:0ACP) → acyl carrier protein + 1,2-dihexadecanoyl-sn-glycerol 3-phosphate  (cytosol)
   Genes: 471875.6.peg.7 or 471875.6.peg.844

97. Lysophospholipase L1 (2-acylglycerophosphotidate, n-C16:0) (LPLIPAL1A160), EC 3.1.1.5
   1-hexadecanoyl-sn-glycerol 3-phosphate + Water → Glycerol 3-phosphate + proton + Hexadecanoate (n-C16:0)  (cytosol)
   Genes: 471875.6.peg.613

98. glycerol-3-phosphate acyltransferase (C16:1) (G3PAT161), EC 2.3.1.15
   Glycerol 3-phosphate + cis-hexadec-9-enoyl-[acyl-carrier protein] (n-C16:1) → 1-hexadec-9-enoyl-sn-glycerol 3-phosphate + acyl carrier protein  (cytosol)
   Genes: (471875.6.peg.1865 and 471875.6.peg.1932) or (471875.6.peg.1932 and 471875.6.peg.2287)

99. 1-hexadec-7-enoyl-sn-glycerol 3-phosphate O-acyltransferase (n-C16:1) (AGPAT161), EC 2.3.1.51
   1-hexadec-9-enoyl-sn-glycerol 3-phosphate + cis-hexadec-9-enoyl-[acyl-carrier protein] (n-C16:1) → acyl carrier protein + 1,2-dihexadec-9-enoyl-sn-glycerol 3-phosphate  (cytosol)
   Genes: 471875.6.peg.7 or 471875.6.peg.844

100. CDP-diacylglycerol synthetase (n-C16:1) (DASYN161), EC 2.7.7.41
   CTP + proton + 1,2-dihexadec-9-enoyl-sn-glycerol 3-phosphate → CDP-1,2-dihexadec-9-enoylglycerol + Diphosphate  (cytosol)
   Genes: 471875.6.peg.1970

101. Phosphatidylglycerol synthase (n-C16:1) (PGSA161), EC 2.7.8.5
   CDP-1,2-dihexadec-9-enoylglycerol + Glycerol 3-phosphate → CMP + proton + Phosphatidylglycerophosphate (dihexadec-9-enoyl, n-C16:1)  (cytosol)
   Genes: 471875.6.peg.1884

102. Phosphatidylserine syntase (n-C16:1) (PSSA161), EC 2.7.8.8
   CDP-1,2-dihexadec-9-enoylglycerol + L-serine → CMP + proton + phosphatidylserine (dihexadec-9-enoyl, n-C16:1)  (cytosol)
   Genes: 471875.6.peg.2041

103. Phosphatidylserine decarboxylase (n-C16:1) (PSD161), EC 4.1.1.65
   proton + phosphatidylserine (dihexadec-9-enoyl, n-C16:1) → Carbon dioxide + phosphatidylethanolamine (dihexadec-9enoyl, n-C16:1)  (cytosol)
   Genes: 471875.6.peg.2042

104. Lysophospholipase L1 (2-acylglycerophosphotidate, n-C16:1) (LPLIPAL1A161), EC 3.1.1.5
   1-hexadec-9-enoyl-sn-glycerol 3-phosphate + Water → Glycerol 3-phosphate + proton + Hexadecenoate (n-C16:1)  (cytosol)
   Genes: 471875.6.peg.613

105. glycerol-3-phosphate acyltransferase (C18:0) (G3PAT180), EC 2.3.1.15
   Glycerol 3-phosphate + Octadecanoyl-ACP (n-C18:0ACP) → 1-octadecanoyl-sn-glycerol 3-phosphate + acyl carrier protein  (cytosol)
   Genes: (471875.6.peg.1865 and 471875.6.peg.1932) or (471875.6.peg.1932 and 471875.6.peg.2287)

106. 1-octadecanoyl-sn-glycerol 3-phosphate O-acyltransferase (n-C18:0) (AGPAT180), EC 2.3.1.51
   1-octadecanoyl-sn-glycerol 3-phosphate + Octadecanoyl-ACP (n-C18:0ACP) → acyl carrier protein + 1,2-dioctadecanoyl-sn-glycerol 3-phosphate  (cytosol)
   Genes: 471875.6.peg.7 or 471875.6.peg.844

107. Lysophospholipase L1 (2-acylglycerophosphotidate, n-C18:0) (LPLIPAL1A180), EC 3.1.1.5
   1-octadecanoyl-sn-glycerol 3-phosphate + Water → Glycerol 3-phosphate + proton + octadecanoate (n-C18:0)  (cytosol)
   Genes: 471875.6.peg.613

108. glycerol-3-phosphate acyltransferase (C18:1) (G3PAT181), EC 2.3.1.15
   Glycerol 3-phosphate + cis-octadec-11-enoyl-[acyl-carrier protein] (n-C18:1) → 1-octadec-11-enoyl-sn-glycerol 3-phosphate + acyl carrier protein  (cytosol)
   Genes: (471875.6.peg.1865 and 471875.6.peg.1932) or (471875.6.peg.1932 and 471875.6.peg.2287)

109. 1-octadec-7-enoyl-sn-glycerol 3-phosphate O-acyltransferase (n-C18:1) (AGPAT181), EC 2.3.1.51
   1-octadec-11-enoyl-sn-glycerol 3-phosphate + cis-octadec-11-enoyl-[acyl-carrier protein] (n-C18:1) → acyl carrier protein + 1,2-dioctadec-11-enoyl-sn-glycerol 3-phosphate  (cytosol)
   Genes: 471875.6.peg.7 or 471875.6.peg.844

110. CDP-diacylglycerol synthetase (n-C18:1) (DASYN181), EC 2.7.7.41
   CTP + proton + 1,2-dioctadec-11-enoyl-sn-glycerol 3-phosphate → CDP-1,2-dioctadec-11-enoylglycerol + Diphosphate  (cytosol)
   Genes: 471875.6.peg.1970

111. Phosphatidylglycerol synthase (n-C18:1) (PGSA181), EC 2.7.8.5
   CDP-1,2-dioctadec-11-enoylglycerol + Glycerol 3-phosphate → CMP + proton + Phosphatidylglycerophosphate (dioctadec-11-enoyl, n-C18:1)  (cytosol)
   Genes: 471875.6.peg.1884

112. Phosphatidylserine syntase (n-C18:1) (PSSA181), EC 2.7.8.8
   CDP-1,2-dioctadec-11-enoylglycerol + L-serine → CMP + proton + phosphatidylserine (dioctadec-11-enoyl, n-C18:1)  (cytosol)
   Genes: 471875.6.peg.2041

113. Phosphatidylserine decarboxylase (n-C18:1) (PSD181), EC 4.1.1.65
   proton + phosphatidylserine (dioctadec-11-enoyl, n-C18:1) → Carbon dioxide + phosphatidylethanolamine (dioctadec-11-enoyl, n-C18:1)  (cytosol)
   Genes: 471875.6.peg.2042

114. Lysophospholipase L1 (2-acylglycerophosphotidate, n-C18:1) (LPLIPAL1A181), EC 3.1.1.5
   1-octadec-11-enoyl-sn-glycerol 3-phosphate + Water → Glycerol 3-phosphate + proton + octadecenoate (n-C18:1)  (cytosol)
   Genes: 471875.6.peg.613

115. glycerol-3-phosphate cytidylyltransferase (G3PCT), EC 2.7.7.39
   CTP + Glycerol 3-phosphate + proton → CDPglycerol + Diphosphate  (cytosol)

116. Glycerol-3-Phosphate Dehydrogenase (NAD) (G3PD1), EC 1.1.1.94
   Glycerol 3-phosphate + Nicotinamide adenine dinucleotide ⇌ Dihydroxyacetone phosphate + proton + Nicotinamide adenine dinucleotide - reduced  (cytosol)
   Genes: 471875.6.peg.1866

117. glycerol-3-phosphate dehydrogenase (NADP) (G3PD2), EC 1.1.1.94
   Glycerol 3-phosphate + Nicotinamide adenine dinucleotide phosphate → Dihydroxyacetone phosphate + proton + Nicotinamide adenine dinucleotide phosphate - reduced  (cytosol)
   Genes: 471875.6.peg.1866

118. diacylglycerol kinase (n-C12:0) (DAGK120), EC 2.7.1.107
   1,2-Diacyl-sn-glycerol (didodecanoyl, n-C12:0) + ATP → ADP + proton + 1,2-didodecanoyl-sn-glycerol 3-phosphate  (cytosol)
   Genes: 471875.6.peg.2491

119. diacylglycerol kinase (n-C14:0) (DAGK140), EC 2.7.1.107
   1,2-Diacyl-sn-glycerol (ditetradecanoyl, n-C14:0) + ATP → ADP + proton + 1,2-ditetradecanoyl-sn-glycerol 3-phosphate  (cytosol)
   Genes: 471875.6.peg.2491

120. diacylglycerol kinase (n-C14:1) (DAGK141), EC 2.7.1.107
   1,2-Diacyl-sn-glycerol (ditetradec-7-enoyl, n-C14:1) + ATP → ADP + proton + 1,2-ditetradec-7-enoyl-sn-glycerol 3-phosphate  (cytosol)
   Genes: 471875.6.peg.2491

121. diacylglycerol kinase (n-C16:0) (DAGK160), EC 2.7.1.107
   1,2-Diacyl-sn-glycerol (dihexadecanoyl, n-C16:0) + ATP → ADP + proton + 1,2-dihexadecanoyl-sn-glycerol 3-phosphate  (cytosol)
   Genes: 471875.6.peg.2491

122. diacylglycerol kinase (n-C16:1) (DAGK161), EC 2.7.1.107
   1,2-Diacyl-sn-glycerol (dihexadec-9-enoyl, n-C16:1) + ATP → ADP + proton + 1,2-dihexadec-9-enoyl-sn-glycerol 3-phosphate  (cytosol)
   Genes: 471875.6.peg.2491

123. diacylglycerol kinase (n-C18:0) (DAGK180), EC 2.7.1.107
   1,2-Diacyl-sn-glycerol (dioctadecanoyl, n-C18:0) + ATP → ADP + proton + 1,2-dioctadecanoyl-sn-glycerol 3-phosphate  (cytosol)
   Genes: 471875.6.peg.2491

124. diacylglycerol kinase (n-C18:1) (DAGK181), EC 2.7.1.107
   1,2-Diacyl-sn-glycerol (dioctadec-11-enoyl, n-C18:1) + ATP → ADP + proton + 1,2-dioctadec-11-enoyl-sn-glycerol 3-phosphate  (cytosol)
   Genes: 471875.6.peg.2491

125. Glycerophosphodiester Phosphodiesterase (Glycerophosphocholine) (GPDDA1), EC 3.1.4.2, 3.1.4.46
   sn-Glycero-3-phosphocholine + Water → Choline + Glycerol 3-phosphate + proton  (cytosol)
   Genes: 471875.6.peg.2008

126. anteisoheptadecanoyl-Diacylglycerol kinase (IAHDGK), EC 2.7.1.107
   1,2-Dianteisoheptadecanoyl-sn-glycerol + ATP → ADP + proton + 1,2-dianteisoheptadecanoyl-sn-glycerol 3-phosphate (14-methyl-hexadecanoyl, anteiso-C17)  (cytosol)
   Genes: 471875.6.peg.2491

127. anteisopentadecanoyl-Diacylglycerol kinase (IAPDGK), EC 2.7.1.107
   1,2-Dianteisopentadecanoyl-sn-glycerol + ATP → ADP + proton + 1,2-dianteisopentadecanoyl-sn-glycerol 3-phosphate (12-methyl-tetradecanoyl, anteiso-C15)  (cytosol)
   Genes: 471875.6.peg.2491

128. isoheptadecanoyl-Diacylglycerol kinase (IHDGK), EC 2.7.1.107
   1,2-Diisoheptadecanoyl-sn-glycerol + ATP → ADP + proton + 1,2-diisoheptadecanoyl-sn-glycerol 3-phosphate (15-methyl-hexadecanoyl, iso-C17)  (cytosol)
   Genes: 471875.6.peg.2491

129. isohexadecanoyl-Diacylglycerol kinase (IHXDGK), EC 2.7.1.107
   1,2-Diisohexadecanoyl-sn-glycerol + ATP → ADP + proton + 1,2-diisohexadecanoyl-sn-glycerol 3-phosphate (14-methyl-pentadecanoyl, iso-C16)  (cytosol)
   Genes: 471875.6.peg.2491

130. isopentadecanoyl-Diacylglycerol kinase (IPDGK), EC 2.7.1.107
   1,2-Diisopentadecanoyl-sn-glycerol + ATP → ADP + proton + 1,2-diisopentadecanoyl-sn-glycerol 3-phosphate (13-methyl-tetradecanoyl, iso-C15)  (cytosol)
   Genes: 471875.6.peg.2491

131. isotetradecanoyl-Diacylglycerol kinase (ITDGK), EC 2.7.1.107
   1,2-Diisotetradecanoyl-sn-glycerol + ATP → ADP + proton + 1,2-diisotetradecanoyl-sn-glycerol 3-phosphate (12-methyl-tridecanoyl, iso-C14)  (cytosol)
   Genes: 471875.6.peg.2491

132. Lysophospholipase L1 (2-acylglycerophosphoethanolamine, n-C12:0) (LPLIPAL1E120), EC 3.1.1.5
   1-Acyl-sn-glycero-3-phosphoethanolamine (n-C12:0) + Water → laurate + sn-Glycero-3-phosphoethanolamine + proton  (cytosol)
   Genes: 471875.6.peg.613

133. Glycerophosphodiester phosphodiesterase (Glycerophosphoethanolamine) (GPDDA2), EC 3.1.4.46
   sn-Glycero-3-phosphoethanolamine + Water → Ethanolamine + Glycerol 3-phosphate + proton  (cytosol)
   Genes: 471875.6.peg.2008

134. Lysophospholipase L1 (2-acylglycerophosphoethanolamine, n-C14:0) (LPLIPAL1E140), EC 3.1.1.5
   1-Acyl-sn-glycero-3-phosphoethanolamine (n-C14:0) + Water → sn-Glycero-3-phosphoethanolamine + proton + tetradecanoate (n-C14:0)  (cytosol)
   Genes: 471875.6.peg.613

135. Lysophospholipase L1 (2-acylglycerophosphoethanolamine, n-C14:1) (LPLIPAL1E141), EC 3.1.1.5
   1-Acyl-sn-glycero-3-phosphoethanolamine (n-C14:1) + Water → sn-Glycero-3-phosphoethanolamine + proton + tetradecenoate (n-C14:1)  (cytosol)
   Genes: 471875.6.peg.613

136. Lysophospholipase L1 (2-acylglycerophosphoethanolamine, n-C16:0) (LPLIPAL1E160), EC 3.1.1.5
   1-Acyl-sn-glycero-3-phosphoethanolamine (n-C16:0) + Water → sn-Glycero-3-phosphoethanolamine + proton + Hexadecanoate (n-C16:0)  (cytosol)
   Genes: 471875.6.peg.613

137. Lysophospholipase L1 (2-acylglycerophosphoethanolamine, n-C16:1) (LPLIPAL1E161), EC 3.1.1.5
   1-Acyl-sn-glycero-3-phosphoethanolamine (n-C16:1) + Water → sn-Glycero-3-phosphoethanolamine + proton + Hexadecenoate (n-C16:1)  (cytosol)
   Genes: 471875.6.peg.613

138. Lysophospholipase L1 (2-acylglycerophosphoethanolamine, n-C18:0) (LPLIPAL1E180), EC 3.1.1.5
   1-Acyl-sn-glycero-3-phosphoethanolamine (n-C18:0) + Water → sn-Glycero-3-phosphoethanolamine + proton + octadecanoate (n-C18:0)  (cytosol)
   Genes: 471875.6.peg.613

139. Lysophospholipase L1 (2-acylglycerophosphoethanolamine, n-C18:1) (LPLIPAL1E181), EC 3.1.1.5
   1-Acyl-sn-glycero-3-phosphoethanolamine (n-C18:1) + Water → sn-Glycero-3-phosphoethanolamine + proton + octadecenoate (n-C18:1)  (cytosol)
   Genes: 471875.6.peg.613

140. Lysophospholipase L1 (2-acylglycerophosphoglycerol, n-C12:0) (LPLIPAL1G120), EC 3.1.1.5
   1-Acyl-sn-glycero-3-phosphoglycerol (n-C12:0) + Water → laurate + Glycerophosphoglycerol + proton  (cytosol)
   Genes: 471875.6.peg.613

141. Glycerophosphodiester phosphodiesterase (Glycerophosphoglycerol) (GPDDA4), EC 3.1.4.46
   Glycerophosphoglycerol + Water → Glycerol 3-phosphate + Glycerol + proton  (cytosol)
   Genes: 471875.6.peg.2008

142. Lysophospholipase L1 (2-acylglycerophosphoglycerol, n-C14:0) (LPLIPAL1G140), EC 3.1.1.5
   1-Acyl-sn-glycero-3-phosphoglycerol (n-C14:0) + Water → Glycerophosphoglycerol + proton + tetradecanoate (n-C14:0)  (cytosol)
   Genes: 471875.6.peg.613

143. Lysophospholipase L1 (2-acylglycerophosphoglycerol, n-C14:1) (LPLIPAL1G141), EC 3.1.1.5
   1-Acyl-sn-glycero-3-phosphoglycerol (n-C14:1) + Water → Glycerophosphoglycerol + proton + tetradecenoate (n-C14:1)  (cytosol)
   Genes: 471875.6.peg.613

144. Lysophospholipase L1 (2-acylglycerophosphoglycerol, n-C16:0) (LPLIPAL1G160), EC 3.1.1.5
   1-Acyl-sn-glycero-3-phosphoglycerol (n-C16:0) + Water → Glycerophosphoglycerol + proton + Hexadecanoate (n-C16:0)  (cytosol)
   Genes: 471875.6.peg.613

145. Lysophospholipase L1 (2-acylglycerophosphoglycerol, n-C16:1) (LPLIPAL1G161), EC 3.1.1.5
   1-Acyl-sn-glycero-3-phosphoglycerol (n-C16:1) + Water → Glycerophosphoglycerol + proton + Hexadecenoate (n-C16:1)  (cytosol)
   Genes: 471875.6.peg.613

146. Lysophospholipase L1 (2-acylglycerophosphoglycerol, n-C18:0) (LPLIPAL1G180), EC 3.1.1.5
   1-Acyl-sn-glycero-3-phosphoglycerol (n-C18:0) + Water → Glycerophosphoglycerol + proton + octadecanoate (n-C18:0)  (cytosol)
   Genes: 471875.6.peg.613

147. Lysophospholipase L1 (2-acylglycerophosphoglycerol, n-C18:1) (LPLIPAL1G181), EC 3.1.1.5
   1-Acyl-sn-glycero-3-phosphoglycerol (n-C18:1) + Water → Glycerophosphoglycerol + proton + octadecenoate (n-C18:1)  (cytosol)
   Genes: 471875.6.peg.613

148. Lysophospholipase L2 (2-acylglycerophosphotidate, n-C12:0) (LPLIPAL2A120), EC 3.1.1.5
   2-dodecanoyl-sn-glycerol 3-phosphate + Water → laurate + Glycerol 3-phosphate + 2 proton  (cytosol)
   Genes: 471875.6.peg.613

149. Lysophospholipase L2 (2-acylglycerophosphotidate, n-C14:0) (LPLIPAL2A140), EC 3.1.1.5
   2-tetradecanoyl-sn-glycerol 3-phosphate + Water → Glycerol 3-phosphate + 2 proton + tetradecanoate (n-C14:0)  (cytosol)
   Genes: 471875.6.peg.613

150. Lysophospholipase L2 (2-acylglycerophosphotidate, n-C14:1) (LPLIPAL2A141), EC 3.1.1.5
   2-tetradec-7-enoyl-sn-glycerol 3-phosphate + Water → Glycerol 3-phosphate + 2 proton + tetradecenoate (n-C14:1)  (cytosol)
   Genes: 471875.6.peg.613

151. Lysophospholipase L2 (2-acylglycerophosphotidate, n-C16:0) (LPLIPAL2A160), EC 3.1.1.5
   2-hexadecanoyl-sn-glycerol 3-phosphate + Water → Glycerol 3-phosphate + 2 proton + Hexadecanoate (n-C16:0)  (cytosol)
   Genes: 471875.6.peg.613

152. Lysophospholipase L2 (2-acylglycerophosphotidate, n-C16:1) (LPLIPAL2A161), EC 3.1.1.5
   2-hexadec-9-enoyl-sn-glycerol 3-phosphate + Water → Glycerol 3-phosphate + 2 proton + Hexadecenoate (n-C16:1)  (cytosol)
   Genes: 471875.6.peg.613

153. Lysophospholipase L2 (2-acylglycerophosphotidate, n-C18:0) (LPLIPAL2A180), EC 3.1.1.5
   2-octadecanoyl-sn-glycerol 3-phosphate + Water → Glycerol 3-phosphate + 2 proton + octadecanoate (n-C18:0)  (cytosol)
   Genes: 471875.6.peg.613

154. Lysophospholipase L2 (2-acylglycerophosphotidate, n-C18:1) (LPLIPAL2A181), EC 3.1.1.5
   2-octadec-11-enoyl-sn-glycerol 3-phosphate + Water → Glycerol 3-phosphate + 2 proton + octadecenoate (n-C18:1)  (cytosol)
   Genes: 471875.6.peg.613

155. Lysophospholipase L2 (2-acylglycerophosphoethanolamine, n-C12:0) (LPLIPAL2E120), EC 3.1.1.5
   2-Acyl-sn-glycero-3-phosphoethanolamine (n-C12:0) + Water → laurate + sn-Glycero-3-phosphoethanolamine + proton  (cytosol)
   Genes: 471875.6.peg.613

156. Lysophospholipase L2 (2-acylglycerophosphoethanolamine, n-C14:0) (LPLIPAL2E140), EC 3.1.1.5
   2-Acyl-sn-glycero-3-phosphoethanolamine (n-C14:0) + Water → sn-Glycero-3-phosphoethanolamine + proton + tetradecanoate (n-C14:0)  (cytosol)
   Genes: 471875.6.peg.613

157. Lysophospholipase L2 (2-acylglycerophosphoethanolamine, n-C14:1) (LPLIPAL2E141), EC 3.1.1.5
   2-Acyl-sn-glycero-3-phosphoethanolamine (n-C14:1) + Water → sn-Glycero-3-phosphoethanolamine + proton + tetradecenoate (n-C14:1)  (cytosol)
   Genes: 471875.6.peg.613

158. Lysophospholipase L2 (2-acylglycerophosphoethanolamine, n-C16:0) (LPLIPAL2E160), EC 3.1.1.5
   2-Acyl-sn-glycero-3-phosphoethanolamine (n-C16:0) + Water → sn-Glycero-3-phosphoethanolamine + proton + Hexadecanoate (n-C16:0)  (cytosol)
   Genes: 471875.6.peg.613

159. Lysophospholipase L2 (2-acylglycerophosphoethanolamine, n-C16:1) (LPLIPAL2E161), EC 3.1.1.5
   2-Acyl-sn-glycero-3-phosphoethanolamine (n-C16:1) + Water → sn-Glycero-3-phosphoethanolamine + proton + Hexadecenoate (n-C16:1)  (cytosol)
   Genes: 471875.6.peg.613

160. Lysophospholipase L2 (2-acylglycerophosphoethanolamine, n-C18:0) (LPLIPAL2E180), EC 3.1.1.5
   2-Acyl-sn-glycero-3-phosphoethanolamine (n-C18:0) + Water → sn-Glycero-3-phosphoethanolamine + proton + octadecanoate (n-C18:0)  (cytosol)
   Genes: 471875.6.peg.613

161. Lysophospholipase L2 (2-acylglycerophosphoethanolamine, n-C18:1) (LPLIPAL2E181), EC 3.1.1.5
   2-Acyl-sn-glycero-3-phosphoethanolamine (n-C18:1) + Water → sn-Glycero-3-phosphoethanolamine + proton + octadecenoate (n-C18:1)  (cytosol)
   Genes: 471875.6.peg.613

162. Lysophospholipase L2 (2-acylglycerophosphoglycerol, n-C12:0) (LPLIPAL2G120), EC 3.1.1.5
   2-Acyl-sn-glycero-3-phosphoglycerol (n-C12:0) + Water → laurate + Glycerophosphoglycerol + proton  (cytosol)
   Genes: 471875.6.peg.613

163. Lysophospholipase L2 (2-acylglycerophosphoglycerol, n-C14:0) (LPLIPAL2G140), EC 3.1.1.5
   2-Acyl-sn-glycero-3-phosphoglycerol (n-C14:0) + Water → Glycerophosphoglycerol + proton + tetradecanoate (n-C14:0)  (cytosol)
   Genes: 471875.6.peg.613

164. Lysophospholipase L2 (2-acylglycerophosphoglycerol, n-C14:1) (LPLIPAL2G141), EC 3.1.1.5
   2-Acyl-sn-glycero-3-phosphoglycerol (n-C14:1) + Water → Glycerophosphoglycerol + proton + tetradecenoate (n-C14:1)  (cytosol)
   Genes: 471875.6.peg.613

165. Lysophospholipase L2 (2-acylglycerophosphoglycerol, n-C16:0) (LPLIPAL2G160), EC 3.1.1.5
   2-Acyl-sn-glycero-3-phosphoglycerol (n-C16:0) + Water → Glycerophosphoglycerol + proton + Hexadecanoate (n-C16:0)  (cytosol)
   Genes: 471875.6.peg.613

166. Lysophospholipase L2 (2-acylglycerophosphoglycerol, n-C16:1) (LPLIPAL2G161), EC 3.1.1.5
   2-Acyl-sn-glycero-3-phosphoglycerol (n-C16:1) + Water → Glycerophosphoglycerol + proton + Hexadecenoate (n-C16:1)  (cytosol)
   Genes: 471875.6.peg.613

167. Lysophospholipase L2 (2-acylglycerophosphoglycerol, n-C18:0) (LPLIPAL2G180), EC 3.1.1.5
   2-Acyl-sn-glycero-3-phosphoglycerol (n-C18:0) + Water → Glycerophosphoglycerol + proton + octadecanoate (n-C18:0)  (cytosol)
   Genes: 471875.6.peg.613

168. Lysophospholipase L2 (2-acylglycerophosphoglycerol, n-C18:1) (LPLIPAL2G181), EC 3.1.1.5
   2-Acyl-sn-glycero-3-phosphoglycerol (n-C18:1) + Water → Glycerophosphoglycerol + proton + octadecenoate (n-C18:1)  (cytosol)
   Genes: 471875.6.peg.613